ornithine-citrulline shuttle

Organism: Zea mays B73
Source: MaizeGDB_E2P2_B73 E2P2 pathway table (computationally predicted pathway/genome database)

Reactions in order:
1. ammonium + L-glutamate + ATP => H+ + L-glutamine + ADP + phosphate (EC 6.3.1.2; GLUTAMINESYN-RXN)
   enzyme: glutamine synthetase, encoded by Zm00001eb009090, Zm00001eb031620, Zm00001eb046790, Zm00001eb054990, Zm00001eb056640, Zm00001eb059870, Zm00001eb162900, Zm00001eb190340, Zm00001eb253820, Zm00001eb320250, Zm00001eb398810, Zm00001eb399860, Zm00001eb432580
2. 2 ATP + L-glutamine + hydrogen carbonate + H2O => L-glutamate + carbamoyl phosphate + 2 ADP + phosphate + 2 H+ (EC 6.3.5.5; CARBPSYN-RXN)
   enzyme: carbamoyl-phosphate synthase (glutamine-hydrolyzing), encoded by Zm00001eb160030, Zm00001eb188530, Zm00001eb252240, Zm00001eb356970, Zm00001eb440860
3. L-ornithine + carbamoyl phosphate <=> H+ + L-citrulline + phosphate (EC 2.1.3.3; ORNCARBAMTRANSFER-RXN)
   enzyme: ornithine carbamoyltransferase, encoded by Zm00001eb001310, Zm00001eb001330, Zm00001eb126200, Zm00001eb188330, Zm00001eb216710, Zm00001eb252020, Zm00001eb255250, Zm00001eb257230, Zm00001eb403320, Zm00001eb419090
   follows step 8
4. L-citrulline [in] => L-citrulline [out] (TRANS-RXN-227)
   no enzyme is linked to this step in the database
5. L-citrulline [in] => L-citrulline [out] (TRANS-RXN-228)
   no enzyme is linked to this step in the database
6. H+ + L-citrulline + phosphate => L-ornithine + carbamoyl phosphate (EC 2.1.3.3; RXN-13482)
   no enzyme is linked to this step in the database
7. L-ornithine [in] => L-ornithine [out] (TRANS-RXN-229)
   no enzyme is linked to this step in the database
8. L-ornithine [in] => L-ornithine [out] (TRANS-RXN-230)
   no enzyme is linked to this step in the database
9. carbamoyl phosphate + ADP + H2O + H+ <=> ammonium + hydrogen carbonate + ATP (EC 2.7.2.2; CARBAMATE-KINASE-RXN)
   no enzyme is linked to this step in the database
   follows step 6

Genes (28): Zm00001eb009090, Zm00001eb031620, Zm00001eb046790, Zm00001eb054990, Zm00001eb056640, Zm00001eb059870, Zm00001eb162900, Zm00001eb190340, Zm00001eb253820, Zm00001eb320250, Zm00001eb398810, Zm00001eb399860, Zm00001eb432580, Zm00001eb160030, Zm00001eb188530, Zm00001eb252240, Zm00001eb356970, Zm00001eb440860, Zm00001eb001310, Zm00001eb001330, Zm00001eb126200, Zm00001eb188330, Zm00001eb216710, Zm00001eb252020, Zm00001eb255250, Zm00001eb257230, Zm00001eb403320, Zm00001eb419090

Identifier: PWY-7060
Pathway class: Photosynthesis
Linked pathways: CO2 -> Calvin-Benson-Bassham cycle

Summary (from the reference record of this pathway):
In plants photorespiratory glycine oxidation in leaf mitochondria yields ammonia in large amounts. The excessive amount of cytotoxic ammonia inside mitochondria is refixed into glutamate in the chloroplasts [PMID 19555410] since the critical enzyme glutamate synthase (GOGAT) is exclusively located in the chloroplasts. However our knowledge about how ammonia is shuffled from mitochondria into chloroplasts is incomplete. The original thoughts are that ammonia itself is either actively or passively transported into chloroplasts and it is in the chloroplasts where ammonia is refixed. Two other proposals emerged since the discovery of a mitochondrial localized glutamine synthase which suggested that ammonia is refixed into glutamine within mitochondria [PMID 15273293] and transported, in the form of either glutamine [PMID 16143558] or citrulline [PMID 15273293, 8278506] into chloroplasts thereafter. In the form of citrulline, the ornithine-citrulline shuttle not only transfers ammonia from mitochondria to chloroplasts, it also simultaneously transfers one molecule of CO2 that is released from photorespiration back into chloroplasts for refixation. However, this proposed dual-functional shuttle comes with an energy cost. Comparing to the conventional proposal of direct ammonia transfer, it would consume two additional molecules of ATP. On the other hand, the glutamine-glutamate shuttle although only transfers ammonia would not cost any additional energy [PMID 16143558]. Up to date, there is not enough evidence to distinguish which one(s) of the three scenarios operate in vivo.
